A KEGG organism pathway
Organism: Vagococcus coleopterorum (Prokaryotes > Bacteria > Bacilli > Vagococcus)
The steps and any description are KEGG's general ones. This genome's genes are matched to them by orthology.
Only part of this genome's gene assignments is listed here.

[Genes]
secA (G7081_05370): preprotein translocase subunit SecA [K03070; EC 7.4.2.8]
secE (G7081_02805): preprotein translocase subunit SecE [K03073]
secG (G7081_06135): preprotein translocase subunit SecG [K03075]
secY (G7081_01915): preprotein translocase subunit SecY [K03076]
lepB (G7081_05510): signal peptidase I [K03100; EC 3.4.21.89]
lepB (G7081_05985): signal peptidase I [K03100; EC 3.4.21.89]
G7081_05120: signal peptidase II [K03101; EC 3.4.23.36]
ffh (G7081_05220): signal recognition particle protein [K03106; EC 3.6.5.4]
ftsY (G7081_03305): fused signal recognition particle receptor [K03110]
yajC (G7081_01675): preprotein translocase subunit YajC [K03210]
yidC (G7081_04850): membrane protein insertase YidC [K03217]

Name of this pathway: Protein export - Vagococcus coleopterorum
KEGG pathway vah03060
Class: Genetic Information Processing > Folding, sorting and degradation
